UMP biosynthesis via salvage pathway in Parafrankia colletiae

Class: Pyrimidine metabolism. Proteins placed by automatic annotation (unreviewed entries).

Other members. Genes: CC117_25040 (A0A1S1QJ65)
